Organism: Calypte anna. Proteins placed by automatic annotation (unreviewed entries).

Sub-pathway: selenocysteinyl-tRNA(Sec) from L-seryl-tRNA(Sec) (archaeal/eukaryal route)
Step 2 of 2: O-phospho-L-seryl-tRNA(Sec):L-selenocysteinyl-tRNA synthase (EC 2.9.1.2). Genes: N300_11077 (A0A091HTG4)
  O-phospho-L-seryl-tRNA(Sec) + selenophosphate + H2O = L-selenocysteinyl-tRNA(Sec) + 2 phosphate [RHEA:25041]

Pathway: selenocysteinyl-tRNA(Sec) biosynthesis (aminoacyl-trna biosynthesis) in Calypte anna.
